PlantSEED subsystem: Starch biosynthesis

Organism: Ostreococcus lucimarinus. PlantSEED functional roles with their genes and reactions; genes were assigned by protein similarity to curated Arabidopsis enzymes.

Glucose-1-phosphate adenylyltransferase (EC 2.7.7.27)
  genes: 42209, 32753, 35780
  ATP + H+ + Glucose-1-phosphate <=> PPi + ADPglucose
Starch synthase, ADP-glucose transglucosylase (EC 2.4.1.21)
  genes: 41777, 2524, 41260, 41853, 40458, 48511, 49880
  ADP => ADPglucose
Phosphoglucomutase (EC 5.4.2.2)
  genes: 42958
  Glucose-1-phosphate <=> alpha-D-Glucose 6-phosphate
Glucose-6-phosphate isomerase (EC 5.3.1.9)
  genes: 17428
  beta-D-Glucose 6-phosphate <=> D-fructose-6-phosphate
  alpha-D-Glucose 6-phosphate <=> beta-D-Fructose 6-phosphate
1,4-alpha-glucan (starch) branching enzyme, GH-13-type (EC 2.4.1.18)
  genes: 31320, 45076
  1-4-alpha-D-Glucan <=> Starch

Class: Carbohydrates

MetaCyc pathways covered: starch biosynthesis